Upstream protein: Ppp2cal1
Organism: Rattus norvegicus (translated from human by orthology)
Modification: phosphorylation
Evidence: text mining, prediction, high-throughput screens or automatic expansion of pathway diagrams; not curated as such by hand; the effect may be indirect

Proteins and sites reported downstream:
1. Ppp1r1b: Thr34 [REACH; PMID 21811441]